ELK1
Organism: Homo sapiens
Evidence: text mining, prediction, high-throughput screens or automatic expansion of pathway diagrams; not curated as such by hand
Identifier: P19419
Protein name: ETS domain-containing protein Elk-1

Text-mined or predicted regulation:
- EGF (Pro-epidermal growth factor) acts on ELK1 [REACH, Sparser; PMID 23114923, 9367995]
- BRS3 (Bombesin receptor subtype-3) acts on ELK1 [Sparser; PMID 12409226]
- CDK2 (Cyclin-dependent kinase 2) acts on ELK1 [NetworKIN; PMID 17570479]
- EGFR (Epidermal growth factor receptor) acts on ELK1 [REACH, Sparser; PMID 32034306]
- GSK3B (Glycogen synthase kinase-3 beta) acts on ELK1 [NetworKIN; PMID 17570479]
- Signalling regulators without a cited paper, each acts on ELK1: PRRT2 [NCI-PID]
- TBP (TATA-box-binding protein) regulates transcription of ELK1 [FANTOM4, DoRothEA confidence D; PMID 9880555]
- Transcription factors without a cited paper, each regulates transcription of ELK1: AR, CEBPA, MYB, NFKB1, SP1 [RegNetwork, TRED, DoRothEA confidence D]; CTCF [PAZAR, DoRothEA confidence D]; E2F4 [HOCOMOCO, JASPAR, PAZAR, DoRothEA confidence C]
- Phosphorylation at Ser304 by MAPK8 [PhosphoNetworks]; MAPK9 [PhosphoNetworks]
- Phosphorylation at Ser324 by MAPK14 [PhosphoNetworks]; MAPK8 [PhosphoNetworks]; MAPK9 [PhosphoNetworks]
- Phosphorylation at Thr336 by MAPK14 [PhosphoNetworks]; MAPK8 [PhosphoNetworks]; MAPK9 [PhosphoNetworks]
- Phosphorylation at Ser383 by EGF [REACH, Sparser; PMID 23114923, 9367995]; EGFR [REACH, Sparser; PMID 32034306]; BRS3 [Sparser; PMID 12409226]; ELK1 [Sparser; PMID 14556286]; CDK2 [KEA; PMID 17570479]; PRRT2 [NCI-PID]
- Phosphorylation at Ser389 by CDK2 [KEA; PMID 17570479]; GSK3B [KEA; PMID 17570479]; PRRT2 [NCI-PID]
- Phosphorylation at Thr417 by MAPK3 [PhosphoNetworks]; MAPK14 [PhosphoNetworks]; MAPK8 [PhosphoNetworks]; MAPK9 [PhosphoNetworks]
- Phosphorylation at Ser422 by MAPK14 [PhosphoNetworks]; MAPK8 [PhosphoNetworks]; MAPK9 [PhosphoNetworks]